A KEGG organism pathway
Organism: Pseudozyma flocculosa (Eukaryotes > Fungi > Basidiomycetes > Ustilaginomycetes)
The steps and any description are KEGG's general ones. This genome's genes are matched to them by orthology.

## Interactions and regulation (reference wiring, genes placed by orthology)
- Key: -> activation, -| inhibition, => induced expression, =| repressed expression, --- binding, -+- dissociation, ..> indirect effect, -/- lost interaction, ... state change.
- D-Glucose is linked to PFL1_05701 [GNAI]/PFL1_03232 [GNAI]/PFL1_05349 [GNAI] (relation type not given)
- PFL1_05701 [GNAI]/PFL1_03232 [GNAI]/PFL1_05349 [GNAI] -> PFL1_03221 [adenylate cyclase]
- PFL1_01047 [KRAS]/PFL1_03687 [KRAS] -> PFL1_03221 [adenylate cyclase]
- PFL1_06539 [HRAD1] --- PFL1_03738 [HRAD17]
- the complex of PFL1_00899 [MAD2] + PFL1_02912 [MAD1] -| the complex of PFL1_01760 [APC1] group (PFL1_01760 [APC1], PFL1_02821 [APC2], PFL1_00610 [APC3], PFL1_00131 [APC5], PFL1_00824 [APC6], PFL1_00378 [APC8], PFL1_03354 [APC10], PFL1_06321 [APC11]) + PFL1_03682 [CDC20]
- PFL1_02359 [PKA]/PFL1_05723 [PKA] -> PFL1_03612 [EFG1] (phosphorylation)
- PFL1_03050 [SWE1] -| PFL1_05329 [CDC28] (phosphorylation)
- PFL1_06503 [ESP1] -| the complex of PFL1_05709 [SMC3] + PFL1_06530 [SMC1] + PFL1_00397 [REC8] + PFL1_00532 [STAG1_2]; PFL1_06796 [CDC14]
- PFL1_06796 [CDC14] -> PFL1_05329 [CDC28] (indirect effect)
- PFL1_06503 [ESP1] -| the complex of PFL1_05709 [SMC3] + PFL1_06530 [SMC1] + PFL1_00397 [REC8] + PFL1_00532 [STAG1_2]
- PFL1_02359 [PKA]/PFL1_05723 [PKA] -| PFL1_05914 [RIM15] (phosphorylation)
- PFL1_05329 [CDC28] -> PFL1_02291 [CDC6] (phosphorylation)
- PFL1_02291 [CDC6] --- PFL1_03503 [ORC4]/PFL1_04111 [ORC5]
- PFL1_03503 [ORC4]/PFL1_04111 [ORC5] --- PFL1_01686 [MCM5] group (PFL1_01686 [MCM5], PFL1_04816 [MCM7], PFL1_03683 [MCM4], PFL1_01086 [MCM2], PFL1_03533 [MCM3], PFL1_03518 [MCM6])
- the complex of PFL1_01933 [PPP2R5] + PFL1_05061 [PPP2R1]/PFL1_00741 [PPP2C] -> PFL1_00397 [REC8] (indirect effect)
- PFL1_04664 [CDC45] --- PFL1_01686 [MCM5] group
- the complex of PFL1_04220 [CDC7] + PFL1_06267 [DBF4] -> PFL1_01686 [MCM5] group (phosphorylation)

## Genes
- PFL1_06580: hypothetical protein [K07203; EC 2.7.11.1]
- PFL1_05329: hypothetical protein [K04563; EC 2.7.11.22]
- PFL1_00160: hypothetical protein [K08139]
- PFL1_00413: hypothetical protein [K08139]
- PFL1_00470: hypothetical protein [K08139]
- PFL1_00512: hypothetical protein [K08139]
- PFL1_01665: hypothetical protein [K08139]
- PFL1_02657: hypothetical protein [K12761; EC 2.7.11.1]
- PFL1_05701: hypothetical protein [K04630]
- PFL1_03232: hypothetical protein [K04630]
- PFL1_05349: hypothetical protein [K04630]
- PFL1_01047: hypothetical protein [K07827]
- PFL1_03687: hypothetical protein [K07827]
- PFL1_03221: hypothetical protein [K01768; EC 4.6.1.1]
- PFL1_02359: hypothetical protein [K04345; EC 2.7.11.11]
- PFL1_05723: hypothetical protein [K04345; EC 2.7.11.11]
- PFL1_03612: hypothetical protein [K12763]
- PFL1_02291: hypothetical protein [K02213]
- PFL1_03503: hypothetical protein [K02606]
- PFL1_04111: hypothetical protein [K02607]
- PFL1_01086: hypothetical protein [K02540; EC 5.6.2.3]
- PFL1_03533: hypothetical protein [K02541; EC 5.6.2.3]
- PFL1_03683: hypothetical protein [K02212; EC 5.6.2.3]
- PFL1_01686: hypothetical protein [K02209; EC 5.6.2.3]
- PFL1_03518: hypothetical protein [K02542; EC 5.6.2.3]
- PFL1_04816: hypothetical protein [K02210; EC 5.6.2.3]
- PFL1_04664: hypothetical protein [K06628]
- PFL1_04220: hypothetical protein [K02214; EC 2.7.11.1]
- PFL1_06267: hypothetical protein [K02309]
- PFL1_05914: hypothetical protein [K12767; EC 2.7.11.36]
- PFL1_06021: hypothetical protein [K10878]
- PFL1_06796: hypothetical protein [K06639; EC 3.1.3.16, 3.1.3.48]
- PFL1_02902: hypothetical protein [K06269; EC 3.1.3.16]
- PFL1_04494: hypothetical protein [K06269; EC 3.1.3.16]
- PFL1_03050: hypothetical protein [K03114; EC 2.7.11.1]
- PFL1_06539: hypothetical protein [K02830; EC 3.1.11.2]
- PFL1_03738: hypothetical protein [K06662]
- PFL1_02244: hypothetical protein [K02216; EC 2.7.11.1]
- PFL1_06503: hypothetical protein [K02365; EC 3.4.22.49]
- PFL1_06530: hypothetical protein [K06636]
- PFL1_05709: hypothetical protein [K06669]
- PFL1_00397: hypothetical protein [K12780]
- PFL1_00532: hypothetical protein [K06671]
- PFL1_00899: hypothetical protein [K02537]
- PFL1_02912: hypothetical protein [K06679]
- PFL1_01760: hypothetical protein [K03348]
- PFL1_02821: hypothetical protein [K03349]
- PFL1_00610: hypothetical protein [K03350]
- PFL1_00131: hypothetical protein [K03352]
- PFL1_00824: hypothetical protein [K03353]
- PFL1_00378: hypothetical protein [K03355]
- PFL1_03354: hypothetical protein [K03357]
- PFL1_06321: hypothetical protein [K03358]
- PFL1_03682: hypothetical protein [K03363]
- PFL1_02119: hypothetical protein [K02178; EC 2.7.11.1]
- PFL1_01933: hypothetical protein [K11584]
- PFL1_00741: hypothetical protein [K04382; EC 3.1.3.16]
- PFL1_05061: hypothetical protein [K03456]

This pathway is Meiosis - yeast - Pseudozyma flocculosa.
KEGG pathway pfp04113
Class: Cellular Processes > Cell growth and death
